MapMan bin: Amino acid metabolism > degradation > aromatic amino acid > tyrosine
Species: Zostera marina
Database: MapMan bin assignment (PLAZA 5.0)
Identifier: 4.2.8.4
Parent bin: Amino acid metabolism > degradation > aromatic amino acid
Child terms with annotated genes: Amino acid metabolism > degradation > aromatic amino acid > tyrosine > tyrosine aminotransferase (TAT) (5); Amino acid metabolism > degradation > aromatic amino acid > tyrosine > homogentisate dioxygenase (1); Amino acid metabolism > degradation > aromatic amino acid > tyrosine > maleylacetoacetate isomerase (1); Amino acid metabolism > degradation > aromatic amino acid > tyrosine > fumarylacetoacetate hydrolase (FAH) (1)

Amino acid metabolism > degradation > aromatic amino acid > tyrosine > tyrosine aminotransferase (TAT) (5):
- Zosma297g00020
- Zosma01g08310
- Zosma02g13200
- Zosma19g00360
- Zosma01g32610

Amino acid metabolism > degradation > aromatic amino acid > tyrosine > homogentisate dioxygenase (1):
Zosma06g08000

Amino acid metabolism > degradation > aromatic amino acid > tyrosine > maleylacetoacetate isomerase (1):
- Zosma05g01760

Amino acid metabolism > degradation > aromatic amino acid > tyrosine > fumarylacetoacetate hydrolase (FAH) (1):
Zosma01g28660
